XMP biosynthesis via de novo pathway in Zavarzinia aquatilis

Class: Purine metabolism. Proteins placed by automatic annotation (unreviewed entries).

Sub-pathway: XMP from IMP
Step 1 of 1: IMP dehydrogenase (EC 1.1.1.205). Genes: guaB (DKG74_12910, A0A317E2X0)
  IMP + NAD(+) + H2O = XMP + NADH + H(+) [RHEA:11708]
